Pentose phosphate pathway in Candidatus Schneideria nysicola

Genome GCF_019923565.1 (Gammaproteobacteria); 6 of 8 orthologous groups present.

- Zwf, Glucose-6-phosphate dehydrogenase (COG0364; EC 1.1.1.49): KEC37_RS01255 (WP_223139758.1, 491 aa)
- Gnd, 6-phosphogluconate dehydrogenase (COG0362; EC 1.1.1.44): KEC37_RS00005 (WP_223139599.1, 471 aa)
- Rpe, Ribulose-5-phosphate 3-epimerase (COG0036; EC 5.1.3.1): KEC37_RS00520 (WP_223139670.1, 228 aa)
- RpiA, Ribose 5-phosphate isomerase A (COG0120; EC 5.3.1.6): KEC37_RS01930 (WP_223138471.1, 221 aa)
- TktA, Transketolase (COG0021; EC 2.2.1.1): KEC37_RS01100 (WP_223139788.1, 669 aa)
- TalB, Transaldolase (COG0176; EC 2.2.1.2): KEC37_RS01095 (WP_223139741.1, 317 aa)
Not found in this genome: Pgl (COG0363), RpiB (COG0698)
